Mfsd4b1
Organism: Mus musculus (translated from human by orthology)
Identifier: Q8VCV9
Protein name: Sodium-dependent glucose transporter 1A

Regulation collected from pathway and interaction resources:
Ar (Androgen receptor) regulates transcription of Mfsd4b1 [HTRIdb; PMID 20610535]